One subsystem of Pcarneum (Penicillium-GEMs), a genome-scale metabolic model of Penicillium carneum: 7 reactions and 8 genes.
The model file names no subsystems; reactions are grouped by the subsystem or pathway that their identifiers have in BiGG, VMH, KEGG or MetaCyc, so a group may be only a fragment of its pathway.

1. no name COUMARATE-REDUCTASE-RXN
   melilotate + NAD+ <-> NADH + 2-coumarate + H+  (CCO-CYTOSOL)
   Genes: PcarLCP05634S0397-1g06849

2. no name HIPPURATE-HYDROLASE-RXN
   hippurate + H2O -> glycine + benzoate  (CCO-CYTOSOL)
   Genes: PcarLCP05634S0170-6g04050

3. no name PHEAMINOTRANS-ENZRXN
   2-oxo-3-phenylpropanoate + L-glutamate <-> L-phenylalanine + 2-oxoglutarate  (CCO-CYTOSOL)
   Genes: PcarLCP05634S1367-1g11705

4. no name PHENYLALANINE-2-MONOOXYGENASE-RXN
   oxygen + L-phenylalanine -> H2O + 2-phenylacetamide + CO2  (CCO-CYTOSOL)
   Genes: PcarLCP05634S0180-1g04207

5. no name RXN-12492
   H2O + 2-phenylacetamide <-> phenylacetate + ammonium  (CCO-CYTOSOL)
   Genes: PcarLCP05634S0150-7g03726

6. no name RXN-12489
   NADH + oxygen + H+ + phenylacetate -> NAD+ + 2-hydroxyphenylacetate + H2O  (CCO-CYTOSOL)
   Genes: PcarLCP05634S0030-8g01076 or PcarLCP05634S0966-1g10435

7. no name RXN-17130
   H2O + oxygen + L-phenylalanine -> ammonia + 2-oxo-3-phenylpropanoate + hydrogen peroxide + H+  (CCO-CYTOSOL)
   Genes: PcarLCP05634S0683-1g09070

Subsystem: Phenylalanine metabolism